A KEGG organism pathway
Organism: Sulfurimonas sp. CVO (Prokaryotes > Bacteria > Campylobacterota > Sulfurimonas)
Genes are placed on KEGG's reference pathway by orthology. The organism may not use every step.

## Reactions
L-Tyrosine <=> 3-(4-Hydroxyphenyl)pyruvate. L-Tyrosine + 2-Oxoglutarate <=> 3-(4-Hydroxyphenyl)pyruvate + L-Glutamate (R00734, EC 2.6.1.1, 2.6.1.9). Catalysed by aspartate aminotransferase: CVO_04780; histidinol-phosphate aminotransferase: CVO_07395.
Prephenate => 3-(4-Hydroxyphenyl)pyruvate. Prephenate + NAD+ <=> 3-(4-Hydroxyphenyl)pyruvate + CO2 + NADH + H+ (R01728, EC 1.3.1.12). Catalysed by prephenate dehydrogenase: CVO_06600.

The pathway described above: Novobiocin biosynthesis - Sulfurimonas sp. CVO
KEGG pathway sulc00401
Class: Metabolism > Biosynthesis of other secondary metabolites
